One subsystem of EMBL GEMs Flammeovirga pacifica WPAGA1, a genome-scale metabolic model of Flammeovirga pacifica WPAGA1: 14 reactions and 14 genes.
The model file names no subsystems; reactions are grouped by the subsystem or pathway that their identifiers have in BiGG, VMH, KEGG or MetaCyc, so a group may be only a fragment of its pathway.

reaction | equation | compartment | EC | gene rule | PMID
Formimidoylglutamase | H+ + H2O + N-Formimidoyl-L-glutamate → L-Glutamate + Formamide | cytosol | 3.5.3.8 | WP_044227077.1 | -
Histidinol-phosphate transaminase | L-Glutamate + 3-(Imidazol-4-yl)-2-oxopropyl phosphate → 2-Oxoglutarate + L-Histidinol phosphate | cytosol | 2.6.1.9 | WP_044218537.1 | -
Histidinol-phosphatase | H2O + L-Histidinol phosphate → L-Histidinol + Phosphate | cytosol | 3.1.3.15 | WP_044218497.1 or WP_044223633.1 or WP_044229695.1 | -
Histidinol dehydrogenase | H2O + L-Histidinol + 2 NAD+ → 3 H+ + L-Histidine + 2 NADH | cytosol | 1.1.1.23 | WP_044222418.1 | -
Histidase r | L-Histidine → Ammonium + Urocanate | cytosol | 4.3.1.3 | WP_044223810.1 | -
Urocanase | H2O + Urocanate → 4-Imidazolone-5-propanoate | cytosol | 4.2.1.49 | WP_044223811.1 | -
N-Formyl-L-glutamate amidohydrolase | H2O + N-Formyl-L-glutamate → Formate + L-Glutamate + 2 H+ | cytosol | 3.5.1.68 | - | -
Phosphoribosylpyrophosphate synthetase | ATP + Alpha-D-Ribose 5-phosphate ⇌ AMP + H+ + 5-Phospho-alpha-D-ribose 1-diphosphate | cytosol | 2.7.6.1 | WP_044225619.1 | -
ATP phosphoribosyltransferase | ATP + 5-Phospho-alpha-D-ribose 1-diphosphate → Diphosphate + 1-(5-Phosphoribosyl)-ATP | cytosol | 2.4.2.17 | WP_044222415.1 | -
Phosphoribosyl-ATP pyrophosphatase | H2O + 1-(5-Phosphoribosyl)-ATP → H+ + Diphosphate + 1-(5-Phosphoribosyl)-AMP | cytosol | 3.6.1.31 | WP_044222418.1 or WP_044223742.1 or WP_084812100.1 | -
Phosphoribosyl-AMP cyclohydrolase | H2O + 1-(5-Phosphoribosyl)-AMP → 1-(5-Phosphoribosyl)-5-[(5-phosphoribosylamino)methylideneamino]imidazole-4-carboxamide | cytosol | 3.5.4.19 | WP_044222418.1 or WP_044223742.1 or WP_084812100.1 | -
1-(5-phosphoribosyl)-5-[(5-phosphoribosylamino)methylideneamino)imidazole-4-carboxamide isomerase | 1-(5-Phosphoribosyl)-5-[(5-phosphoribosylamino)methylideneamino]imidazole-4-carboxamide ⇌ 5-[(5-phospho-1-deoxyribulos-1-ylamino)methylideneamino]-1-(5-phosphoribosyl)imidazole-4-carboxamide | cytosol | 5.3.1.16 | WP_044218525.1 | -
Imidazole-glycerol-3-phosphate synthase | L-Glutamine + 5-[(5-phospho-1-deoxyribulos-1-ylamino)methylideneamino]-1-(5-phosphoribosyl)imidazole-4-carboxamide → 5-Amino-1-(5-Phospho-D-ribosyl)imidazole-4-carboxamide + D-erythro-1-(Imidazol-4-yl)glycerol 3-phosphate + L-Glutamate + H+ | cytosol | 4.1.3.- | WP_044218869.1 | -
Imidazoleglycerol-phosphate dehydratase | D-erythro-1-(Imidazol-4-yl)glycerol 3-phosphate → H2O + 3-(Imidazol-4-yl)-2-oxopropyl phosphate | cytosol | 4.2.1.19 | WP_044229695.1 | -

Genes: WP_044222415.1, WP_044227077.1, WP_044223810.1, WP_044222418.1, WP_044218497.1, WP_044223633.1, WP_044229695.1, WP_044218537.1, WP_044218869.1, WP_044223742.1, WP_084812100.1, WP_044218525.1, WP_044225619.1, WP_044223811.1

Subsystem: Histidine metabolism